EMBL GEMs Loktanella pyoseonensis DSM 21424: Phosphate and sulfur
Organism: Loktanella pyoseonensis DSM 21424
3 reactions and 1 gene.
The model file names no subsystems; reactions are grouped by the subsystem or pathway that their identifiers have in BiGG, VMH, KEGG or MetaCyc, so a group may be only a fragment of its pathway.

reaction | equation | compartment | EC | gene rule | PMID
FDMO_1: FmnRD dependent monooxygenase  methanesulfonate | Methanesulfonate + O2 + Flavin mononucleotide reduced => Formaldehyde + FMN + H+ + H2O + Sulfite | cytosol | - | WP_090110737.1 | -
FDMO3_1: FMN dependent monooxygenase  hexanesulfonate | O2 + Flavin mononucleotide reduced + Hexanesulfonate => FMN + H+ + H2O + Sulfite + Hexanal | cytosol | - | WP_090110737.1 | -
FDMO4_1: FMN dependent monooxygenase  taurine | O2 + Taurine + Flavin mononucleotide reduced => FMN + H+ + H2O + Sulfite + Aminoacetaldehyde | cytosol | - | WP_090110737.1 | -